Chromatin organisation > chromatin structure > DNA bridging > linker histone (H1)
Brassica napus, MapMan bin assignment (PLAZA 5.0)

Identifier: 12.1.2.1
Parent bin: Chromatin organisation > chromatin structure > DNA bridging

Genes assigned to this bin (10):
- A04p23360
- C09p13750
- C04p59660
- A03p17150
- A05p14870
- A10p05330
- A09p11690
- C05p04920
- C03p20240
- C04p19880
